MapMan bin: Cytoskeleton organisation > actin and tubulin folding > post-CCT Tubulin folding pathway > TFC tubulin folding cofactors
Species: Sequoiadendron giganteum
Database: MapMan bin assignment (PLAZA 5.0)
Identifier: 20.3.3.1
Parent bin: Cytoskeleton organisation > actin and tubulin folding > post-CCT Tubulin folding pathway
Child terms with annotated genes: Cytoskeleton organisation > actin and tubulin folding > post-CCT Tubulin folding pathway > TFC tubulin folding cofactors > cofactor (TFC-A) (2); Cytoskeleton organisation > actin and tubulin folding > post-CCT Tubulin folding pathway > TFC tubulin folding cofactors > cofactor (TFC-B) (1); Cytoskeleton organisation > actin and tubulin folding > post-CCT Tubulin folding pathway > TFC tubulin folding cofactors > cofactor (TFC-C) (2); Cytoskeleton organisation > actin and tubulin folding > post-CCT Tubulin folding pathway > TFC tubulin folding cofactors > cofactor (TFC-D) (4); Cytoskeleton organisation > actin and tubulin folding > post-CCT Tubulin folding pathway > TFC tubulin folding cofactors > cofactor (TFC-E) (1)

Cytoskeleton organisation > actin and tubulin folding > post-CCT Tubulin folding pathway > TFC tubulin folding cofactors > cofactor (TFC-A) (2):
SEGI_02498, SEGI_10368

Cytoskeleton organisation > actin and tubulin folding > post-CCT Tubulin folding pathway > TFC tubulin folding cofactors > cofactor (TFC-B) (1):
SEGI_39367

Cytoskeleton organisation > actin and tubulin folding > post-CCT Tubulin folding pathway > TFC tubulin folding cofactors > cofactor (TFC-C) (2):
SEGI_25682 SEGI_41531

Cytoskeleton organisation > actin and tubulin folding > post-CCT Tubulin folding pathway > TFC tubulin folding cofactors > cofactor (TFC-D) (4):
SEGI_22928, SEGI_29392, SEGI_40120, SEGI_05829

Cytoskeleton organisation > actin and tubulin folding > post-CCT Tubulin folding pathway > TFC tubulin folding cofactors > cofactor (TFC-E) (1):
SEGI_17074
